EMBL GEMs Desulfotomaculum intricatum NBRC 109411: Fatty Acid Metabolism
Organism: Desulfotomaculum intricatum NBRC 109411
3 reactions.
The model file names no subsystems; reactions are grouped by the subsystem or pathway that their identifiers have in BiGG, VMH, KEGG or MetaCyc, so a group may be only a fragment of its pathway.

reaction | equation | compartment | EC | gene rule | PMID
FAO1: Fatty acid oxidation (tetradecanoate) | ATP + 7 Coenzyme A + 6 Flavin adenine dinucleotide oxidized + 6 H2O + 6 Nicotinamide adenine dinucleotide + Tetradecanoate (n-C14:0) → 7 Acetyl-CoA + AMP + 6 Flavin adenine dinucleotide reduced + 6 H+ + 6 Nicotinamide adenine dinucleotide - reduced + Diphosphate | cytosol | - | - | -
FAO10 | ATP + 9 Coenzyme A + 7 Flavin adenine dinucleotide oxidized + 8 H2O + 8 Nicotinamide adenine dinucleotide + Octadecenoate (n-C18:1) → 9 Acetyl-CoA + AMP + 7 Flavin adenine dinucleotide reduced + 8 H+ + 8 Nicotinamide adenine dinucleotide - reduced + Diphosphate | cytosol | - | - | -
PLIPA1E180 | H2O + Phosphatidylethanolamine (dioctadecanoyl, n-C18:0) → 2-Acyl-sn-glycero-3-phosphoethanolamine (n-C18:0) + H+ + Octadecanoate (n-C18:0) | cytosol | 3.1.1.32 | - | -